One subsystem of EMBL GEMs Micromonospora auratinigra DSM 44815, a genome-scale metabolic model of Micromonospora auratinigra DSM 44815: 7 reactions and 4 genes.
The model file names no subsystems; reactions are grouped by the subsystem or pathway that their identifiers have in BiGG, VMH, KEGG or MetaCyc, so a group may be only a fragment of its pathway.

reaction | equation | compartment | EC | gene rule | PMID
FMNH2 dependent monooxygenase | Reduced FMN + O2 + Taurine => Aminoacetaldehyde + FMN + H+ + H2O + Sulfite | cytosol | - | WP_091661318.1 | -
Aminoacetaldehyde oxidation | Aminoacetaldehyde + H2O + NAD+ => Glycine + 2 H+ + NADH | cytosol | - | WP_091670637.1 | -
Sulfite reductase (NADPH2) | 5 H+ + 3 NADPH + Sulfite => 3 H2O + Hydrogen sulfide + 3 NADP+ | cytosol | 1.8.1.2 | - | -
MSHAMID | H2O + Bimane conjugated mycothiol (mtb) => 1D-myo-inositol 2-deoxy-D-glucopyranoside + Acetyl-cystine-bimane | cytosol | - | WP_091673502.1 | -
Mycothiol synthase | Acetyl-CoA + Cys-1D-myo-inositol 2-deoxy-D-glucopyranoside => CoA + Mycothiol (reduced) | cytosol | - | WP_091666611.1 | -
Metanesulfonate reductase  NADPH2 | 3 H2O + 3 NADP+ + Methanethiol <=> 4 H+ + Methanesulfonate + 3 NADPH | cytosol | 1.8.2.2 | - | -
Sulfite reductase (menaquinol) periplasmic | 3 Menaquinol 8 [cytosol] + 2 H+ [periplasm] + Sulfite [periplasm] => 3 Menaquinone 8 [cytosol] + 3 H2O [periplasm] + Hydrogen sulfide [periplasm] | several | - | - | -

Genes: WP_091670637.1, WP_091661318.1, WP_091673502.1, WP_091666611.1

Subsystem: Sulfur metabolism